Pyridoxine 5'-phosphate biosynthesis in Nocardioides luti

Class: Cofactor biosynthesis. Proteins placed by automatic annotation (unreviewed entries).

Sub-pathway: pyridoxine 5'-phosphate from D-erythrose 4-phosphate
Step 3 of 5: phosphoserine transaminase (EC 2.6.1.52). Genes: serC (H5V45_07990, A0A7X0RH62)
  4-(phosphooxy)-L-threonine + 2-oxoglutarate = (R)-3-hydroxy-2-oxo-4-phosphooxybutanoate + L-glutamate [RHEA:16573]
  O-phospho-L-serine + 2-oxoglutarate = 3-phosphooxypyruvate + L-glutamate [RHEA:14329]
